One subsystem of EMBL GEMs Rhizobium undicola ORS 992 ATCC 700741, a genome-scale metabolic model of Rhizobium undicola ORS 992 ATCC 700741: 55 reactions and 29 genes.
The model file names no subsystems; reactions are grouped by the subsystem or pathway that their identifiers have in BiGG, VMH, KEGG or MetaCyc, so a group may be only a fragment of its pathway.

reaction | equation | compartment | EC | gene rule | PMID
Acyl-CoA dehydrogenase (butanoyl-CoA) | Butanoyl-CoA + FAD ⇌ Crotonoyl-CoA + FADH2 | cytosol | 1.3.99.3 | WP_027486215.1 or WP_027486722.1 or WP_027488833.1 | -
3-hydroxyacyl-CoA dehydratase (3-hydroxybutanoyl-CoA) | (S)-3-Hydroxybutanoyl-CoA ⇌ Crotonoyl-CoA + H2O | cytosol | 4.2.1.55 | WP_027486257.1 or WP_027488691.1 | -
Acyl-CoA dehydrogenase (hexanoyl-CoA) | FAD + Hexanoyl-CoA (n-C6:0CoA) ⇌ FADH2 + Trans-Hex-2-enoyl-CoA | cytosol | 1.3.99.3 | WP_027486215.1 or WP_027486722.1 or WP_027488833.1 | -
3-hydroxyacyl-CoA dehydratase (3-hydroxyhexanoyl-CoA) | (S)-3-Hydroxyhexanoyl-CoA ⇌ H2O + Trans-Hex-2-enoyl-CoA | cytosol | 4.2.1.74 | WP_027486257.1 or WP_027488691.1 | -
Acyl-CoA dehydrogenase (octanoyl-CoA) | FAD + Octanoyl-CoA (n-C8:0CoA) ⇌ FADH2 + Trans-Oct-2-enoyl-CoA | cytosol | 1.3.99.3 | WP_027486215.1 or WP_027486722.1 or WP_027488833.1 | -
3-hydroxyacyl-CoA dehydratase (3-hydroxyoctanoyl-CoA) | (S)-3-Hydroxyoctanoyl-CoA ⇌ H2O + Trans-Oct-2-enoyl-CoA | cytosol | 4.2.1.74 | WP_027486257.1 or WP_027488691.1 | -
Acyl-CoA dehydrogenase (dodecanoyl-CoA) | Dodecanoyl-CoA (n-C12:0CoA) + FAD → Trans-Dodec-2-enoyl-CoA + FADH2 | cytosol | 1.3.99.3 | WP_027486215.1 or WP_027486722.1 or WP_027488833.1 | -
3-hydroxyacyl-CoA dehydratase (3-hydroxydodecanoyl-CoA) | (S)-3-Hydroxydodecanoyl-CoA ⇌ Trans-Dodec-2-enoyl-CoA + H2O | cytosol | 4.2.1.74 | WP_027486257.1 or WP_027488691.1 | -
Acyl-CoA dehydrogenase (tetradecanoyl-CoA) | FAD + Tetradecanoyl-CoA (n-C14:0CoA) ⇌ FADH2 + Trans-Tetradec-2-enoyl-CoA | cytosol | 1.3.99.3 | WP_027486215.1 or WP_027486722.1 or WP_027488833.1 | -
3-cis-2-trans-enoyl-CoA isomerase | Tetradecenoyl-CoA (n-C14:1CoA) ⇌ Trans-Tetradec-2-enoyl-CoA | cytosol | 5.3.3.8 | WP_027486257.1 or WP_051558824.1 | -
3-hydroxyacyl-CoA dehydratase (3-hydroxytetradecanoyl-CoA) | (S)-3-Hydroxytetradecanoyl-CoA ⇌ H2O + Trans-Tetradec-2-enoyl-CoA | cytosol | 4.2.1.74 | WP_027486257.1 or WP_027488691.1 | -
Acyl-CoA dehydrogenase (octadecanoyl-CoA) | FAD + Stearoyl-CoA (n-C18:0CoA) ⇌ FADH2 + Trans-Octadec-2-enoyl-CoA | cytosol | - | WP_027486215.1 or WP_027486722.1 or WP_027488833.1 | -
3-cis-2-trans-enoyl-CoA isomerase | Octadecenoyl-CoA (n-C18:1CoA) ⇌ Trans-Octadec-2-enoyl-CoA | cytosol | 5.3.3.8 | WP_027486257.1 or WP_051558824.1 | -
3-hydroxyacyl-CoA dehydratase (3-hydroxyoctadecanoyl-CoA) | (S)-3-Hydroxyoctadecanoyl-CoA ⇌ H2O + Trans-Octadec-2-enoyl-CoA | cytosol | 4.2.1.134 | WP_027486257.1 or WP_027489134.1 | -
3-cis-2-trans-enoyl-CoA isomerase | Hexadecenoyl-CoA (n-C16:1CoA) ⇌ Trans-Hexadec-2-enoyl-CoA | cytosol | 5.3.3.8 | WP_027486257.1 or WP_051558824.1 | -
Acyl-CoA dehydrogenase (hexadecanoyl-CoA) | FAD + Palmitoyl-CoA (n-C16:0CoA) ⇌ FADH2 + Trans-Hexadec-2-enoyl-CoA | cytosol | 1.3.99.3 | WP_027486215.1 or WP_027486722.1 or WP_027488833.1 | -
3-hydroxyacyl-CoA dehydratase (3-hydroxyhexadecanoyl-CoA) | (S)-3-Hydroxyhexadecanoyl-CoA ⇌ H2O + Trans-Hexadec-2-enoyl-CoA | cytosol | 4.2.1.74 | WP_027486257.1 or WP_027488691.1 | -
Acetyl-CoA C-acetyltransferase | 2 Acetyl-CoA ⇌ Acetoacetyl-CoA + CoA | cytosol | 2.3.1.9 | WP_027486721.1 or WP_027487077.1 or WP_027487563.1 | -
3-hydroxyacyl-CoA dehydrogenase (acetoacetyl-CoA) | Acetoacetyl-CoA + H+ + NADH ⇌ (S)-3-Hydroxybutanoyl-CoA + NAD+ | cytosol | 1.1.1.35 | WP_027486869.1 | -
3-hydroxyacyl-CoA dehydrogenase (acetoacetyl-CoA) | (S)-3-Hydroxybutanoyl-CoA + NAD+ → Acetoacetyl-CoA + H+ + NADH | cytosol | 1.1.1.35 | WP_051558824.1 | -
Acetyl-CoA C-acyltransferase (butanoyl-CoA) (r) | Acetyl-CoA + Butanoyl-CoA ⇌ 3-Oxohexanoyl-CoA + CoA | cytosol | 2.3.1.9 | WP_027486721.1 or WP_027487077.1 | -
3-hydroxyacyl-CoA dehydrogenase (3-oxohexanoyl-CoA) | 3-Oxohexanoyl-CoA + H+ + NADH ⇌ (S)-3-Hydroxyhexanoyl-CoA + NAD+ | cytosol | 1.1.1.35 | WP_027486869.1 | -
3-hydroxyacyl-CoA dehydrogenase (3-oxohexanoyl-CoA) | (S)-3-Hydroxyhexanoyl-CoA + NAD+ → 3-Oxohexanoyl-CoA + H+ + NADH | cytosol | 1.1.1.35 | WP_051558824.1 | -
Acetyl-CoA C-acyltransferase (hexanoyl-CoA) (r) | Acetyl-CoA + Hexanoyl-CoA (n-C6:0CoA) ⇌ 3-Oxooctanoyl-CoA + CoA | cytosol | 2.3.1.9 | WP_027486721.1 | -
3-hydroxyacyl-CoA dehydrogenase (3-oxooctanoyl-CoA) | 3-Oxooctanoyl-CoA + H+ + NADH ⇌ (S)-3-Hydroxyoctanoyl-CoA + NAD+ | cytosol | 1.1.1.35 | WP_027486869.1 | -
3-hydroxyacyl-CoA dehydrogenase (3-oxooctanoyl-CoA) | (S)-3-Hydroxyoctanoyl-CoA + NAD+ → 3-Oxooctanoyl-CoA + H+ + NADH | cytosol | 1.1.1.35 | WP_051558824.1 | -
Acetyl-CoA C-acyltransferase (octanoyl-CoA) (r) | Acetyl-CoA + Octanoyl-CoA (n-C8:0CoA) ⇌ 3-Oxodecanoyl-CoA + CoA | cytosol | 2.3.1.9 | WP_027486721.1 | -
3-hydroxyacyl-CoA dehydrogenase (3-oxodecanoyl-CoA) | 3-Oxodecanoyl-CoA + H+ + NADH ⇌ (S)-3-Hydroxydecanoyl-CoA + NAD+ | cytosol | 1.1.1.35 | WP_027486869.1 | -
3-hydroxyacyl-CoA dehydratase (3-hydroxydecanoyl-CoA) | (S)-3-Hydroxydecanoyl-CoA ⇌ Trans-Dec-2-enoyl-CoA + H2O | cytosol | 4.2.1.74 | WP_027486257.1 or WP_027488691.1 | -
Acyl-CoA dehydrogenase (decanoyl-CoA) | Decanoyl-CoA (n-C10:0CoA) + FAD ⇌ Trans-Dec-2-enoyl-CoA + FADH2 | cytosol | 1.3.99.3 | WP_027486215.1 or WP_027486722.1 or WP_027488833.1 | -
3-hydroxyacyl-CoA dehydrogenase (3-oxodecanoyl-CoA) | (S)-3-Hydroxydecanoyl-CoA + NAD+ → 3-Oxodecanoyl-CoA + H+ + NADH | cytosol | 1.1.1.35 | WP_051558824.1 | -
Acetyl-CoA C-acyltransferase (decanoyl-CoA) (r) | 3-Oxododecanoyl-CoA + CoA → Acetyl-CoA + Decanoyl-CoA (n-C10:0CoA) | cytosol | 2.3.1.9 | WP_027486721.1 | -
Acetyl-CoA C-acyltransferase (dodecanoyl-CoA) (r) | Acetyl-CoA + Dodecanoyl-CoA (n-C12:0CoA) ⇌ 3-Oxotetradecanoyl-CoA + CoA | cytosol | 2.3.1.9 | WP_027486721.1 | -
3-hydroxyacyl-CoA dehydrogenase (3-oxotetradecanoyl-CoA) | 3-Oxotetradecanoyl-CoA + H+ + NADH ⇌ (S)-3-Hydroxytetradecanoyl-CoA + NAD+ | cytosol | 1.1.1.35 | WP_027486869.1 | -
3-hydroxyacyl-CoA dehydrogenase (3-oxotetradecanoyl-CoA) | (S)-3-Hydroxytetradecanoyl-CoA + NAD+ → 3-Oxotetradecanoyl-CoA + H+ + NADH | cytosol | 1.1.1.35 | WP_051558824.1 | -
Acetyl-CoA C-acyltransferase (tetradecanoyl-CoA) (r) | Acetyl-CoA + Tetradecanoyl-CoA (n-C14:0CoA) ⇌ 3-Oxohexadecanoyl-CoA + CoA | cytosol | 2.3.1.9 | WP_027486721.1 | -
3-hydroxyacyl-CoA dehydrogenase (3-oxohexadecanoyl-CoA) | 3-Oxohexadecanoyl-CoA + H+ + NADH ⇌ (S)-3-Hydroxyhexadecanoyl-CoA + NAD+ | cytosol | 1.1.1.35 | WP_027486869.1 | -
3-hydroxyacyl-CoA dehydrogenase (3-oxohexadecanoyl-CoA) | (S)-3-Hydroxyhexadecanoyl-CoA + NAD+ → 3-Oxohexadecanoyl-CoA + H+ + NADH | cytosol | 1.1.1.35 | WP_051558824.1 | -
Acetyl-CoA acyltransferase (hexadecanoyl-CoA), (r) | 3-Oxooctadecanoyl-CoA + CoA ⇌ Acetyl-CoA + Palmitoyl-CoA (n-C16:0CoA) | cytosol | - | WP_027486721.1 | -
Acetyl-CoA carboxylase | Acetyl-CoA + ATP + Bicarbonate → ADP + H+ + Malonyl-CoA + Phosphate | cytosol | 6.4.1.2 | WP_027486231.1 and WP_027486232.1 and WP_027486917.1 and WP_027488230.1 | -
Malonyl-CoA-ACP transacylase | Acyl carrier protein + Malonyl-CoA ⇌ CoA + Malonyl-[acyl-carrier protein] | cytosol | 2.3.1.86 | WP_027486075.1 or (WP_027486075.1 and WP_027486077.1) | -
Fatty acid biosynthesis (n-C12:0) | Acetoacetyl-ACP + 14 H+ + 4 Malonyl-[acyl-carrier protein] + 10 NADPH → 4 Acyl carrier protein + 4 CO2 + Dodecanoyl-ACP (n-C12:0ACP) + 5 H2O + 10 NADP+ | cytosol | - | (WP_027486076.1 and WP_027486078.1 and WP_027487729.1 and WP_027487731.1) or (WP_027486076.1 and WP_027487729.1 and WP_027487730.1 and WP_027487731.1) | -
Acetyl-CoA ACP transacylase | Acyl carrier protein + Acetyl-CoA ⇌ Acetyl-ACP + CoA | cytosol | 2.3.1.86 | WP_027486078.1 or WP_027486144.1 or WP_027487730.1 or WP_051558887.1 or (WP_027486077.1 and WP_027486144.1) | -
Beta-ketoacyl-ACP synthase | Acetyl-ACP + H+ + Malonyl-[acyl-carrier protein] → Acyl carrier protein + Acetoacetyl-ACP + CO2 | cytosol | 2.3.1.86 | WP_027486078.1 or WP_027486144.1 or WP_027486462.1 or WP_027487730.1 or WP_027489136.1 or WP_051558887.1 or (WP_027486462.1 and WP_051558887.1) | -
Fatty acid biosynthesis (n-C14:0) | Acetoacetyl-ACP + 17 H+ + 5 Malonyl-[acyl-carrier protein] + 12 NADPH → 5 Acyl carrier protein + 5 CO2 + 6 H2O + Myristoyl-ACP (n-C14:0ACP) + 12 NADP+ | cytosol | - | (WP_027486076.1 and WP_027486078.1 and WP_027487729.1 and WP_027487731.1) or (WP_027486076.1 and WP_027487729.1 and WP_027487730.1 and WP_027487731.1) | -
Fatty acid biosynthesis (n-C16:0) | Acetoacetyl-ACP + 20 H+ + 6 Malonyl-[acyl-carrier protein] + 14 NADPH → 6 Acyl carrier protein + 6 CO2 + 7 H2O + 14 NADP+ + Palmitoyl-ACP (n-C16:0ACP) | cytosol | - | (WP_027486076.1 and WP_027486078.1 and WP_027487729.1 and WP_027487731.1) or (WP_027486076.1 and WP_027487729.1 and WP_027487730.1 and WP_027487731.1) | -
3-hydroxy-myristoyl-ACP synthesis | Dodecanoyl-ACP (n-C12:0ACP) + 2 H+ + Malonyl-[acyl-carrier protein] + NADPH → (R)-3-Hydroxytetradecanoyl-[acyl-carrier protein] + Acyl carrier protein + CO2 + NADP+ | cytosol | - | (WP_027486076.1 and WP_027486078.1) or (WP_027486076.1 and WP_027487730.1) or (WP_027486462.1 and WP_027487076.1 and WP_051558887.1) or (WP_027486462.1 and WP_027488915.1 and WP_051558887.1) | -
Beta-ketoacyl-ACP synthase (2) | Acetyl-CoA + H+ + Malonyl-[acyl-carrier protein] → Acetoacetyl-ACP + CO2 + CoA | cytosol | 2.3.1.180 | WP_027486078.1 or WP_027486144.1 or WP_051558887.1 or (WP_027486462.1 and WP_051558887.1) | -
Malonyl-ACP decarboxylase | H+ + Malonyl-[acyl-carrier protein] → Acetyl-ACP + CO2 | cytosol | 4.1.1.87 | WP_027486078.1 or WP_027486144.1 or WP_027486462.1 or WP_027487730.1 or WP_051558887.1 | -
CDP-Diacylglycerol pyrophostatase (Ecoli) | H2O + 0.02 CDPdiacylglycerol (E coli) → CMP + 2 H+ + 0.02 Phosphatidate (E.coli) | cytosol | - | - | -
CDP-Diacylglycerol synthetase (Ecoli) | CTP + H+ + 0.02 Phosphatidate (E.coli) ⇌ Diphosphate + 0.02 CDPdiacylglycerol (E coli) | cytosol | - | WP_027486278.1 | -
3-hydroxyacyl-CoA dehydrogenase (3-oxododecanoyl-CoA) | 3-Oxododecanoyl-CoA + H+ + NADH ⇌ (S)-3-Hydroxydodecanoyl-CoA + NAD+ | cytosol | 1.1.1.35 | WP_027486869.1 | -
3-hydroxyacyl-CoA dehydrogenase (3-oxododecanoyl-CoA) | (S)-3-Hydroxydodecanoyl-CoA + NAD+ → 3-Oxododecanoyl-CoA + H+ + NADH | cytosol | 1.1.1.35 | WP_051558824.1 | -
3-hydroxyacyl-CoA dehydrogenase (3-oxooctadecanoyl-CoA), peroxisomal | 3-Oxooctadecanoyl-CoA + H+ + NADH ⇌ (S)-3-Hydroxyoctadecanoyl-CoA + NAD+ | cytosol | 1.1.1.35 | WP_027486869.1 | -
3-hydroxyacyl-CoA dehydrogenase (3-oxooctadecanoyl-CoA) | (S)-3-Hydroxyoctadecanoyl-CoA + NAD+ → 3-Oxooctadecanoyl-CoA + H+ + NADH | cytosol | 1.1.1.35 | WP_051558824.1 | -

Genes: WP_027486721.1, WP_027487077.1, WP_027487563.1, WP_027486231.1, WP_027486232.1, WP_027486917.1, WP_027488230.1, WP_027486215.1, WP_027486722.1, WP_027488833.1, WP_027486078.1, WP_027486144.1, WP_027487730.1, WP_051558887.1, WP_027486077.1, WP_027486076.1, WP_027487729.1, WP_027487731.1, WP_027486257.1, WP_051558824.1, WP_027486278.1, WP_027488691.1, WP_027489134.1, WP_027486869.1, WP_027486462.1, WP_027489136.1, WP_027487076.1, WP_027488915.1, WP_027486075.1

Subsystem: Membrane Lipid Metabolism